MapMan bin: Protein modification > phosphorylation > protein aspartate phosphatase superfamily > FCP phosphatase families > subcluster D phosphatase
Species: Daucus carota
Database: MapMan bin assignment (PLAZA 5.0)
Identifier: 18.4.26.1.2
Parent bin: Protein modification > phosphorylation > protein aspartate phosphatase superfamily > FCP phosphatase families

Genes assigned to this bin (1):
- DCAR_027968
